Molybdopterin biosynthesis in Acanthaster planci

Class: Cofactor biosynthesis. Proteins placed by automatic annotation (unreviewed entries).

Member: molybdopterin synthase (EC 2.8.1.12). Genes: LOC110989503 (A0A8B7ZXZ9)
  2 [molybdopterin-synthase sulfur-carrier protein]-C-terminal-Gly-aminoethanethioate + cyclic pyranopterin phosphate + H2O = molybdopterin + 2 [molybdopterin-synthase sulfur-carrier protein]-C-terminal Gly-Gly + 2 H(+) [RHEA:26333]
Member: molybdopterin molybdotransferase (EC 2.10.1.1); molybdopterin adenylyltransferase (EC 2.7.7.75). Genes: LOC110979616 (A0A8B7YDF1)
  adenylyl-molybdopterin + molybdate = Mo-molybdopterin + AMP + H(+) [RHEA:35047]
  molybdopterin + ATP + H(+) = adenylyl-molybdopterin + diphosphate [RHEA:31331]
Member: cyclic pyranopterin monophosphate synthase (EC 4.6.1.17); GTP 3',8-cyclase (EC 4.1.99.22). Genes: LOC110983211 (A0A8B7Z3N6)
  (8S)-3',8-cyclo-7,8-dihydroguanosine 5'-triphosphate = cyclic pyranopterin phosphate + diphosphate [RHEA:49580]
  GTP + AH2 + S-adenosyl-L-methionine = (8S)-3',8-cyclo-7,8-dihydroguanosine 5'-triphosphate + 5'-deoxyadenosine + L-methionine + A + H(+) [RHEA:49576]
Other members. Genes: LOC110979616 (A0A8B7YDE7)
